L-histidine biosynthesis in Gluconacetobacter asukensis

Class: Amino-acid biosynthesis. Proteins placed by automatic annotation (unreviewed entries).

Sub-pathway: L-histidine from 5-phospho-alpha-D-ribose 1-diphosphate
Step 1 of 9: ATP phosphoribosyltransferase (EC 2.4.2.17). Genes: hisG (HLH35_02390, A0A7W4IY27)
  1-(5-phospho-beta-D-ribosyl)-ATP + diphosphate = 5-phospho-alpha-D-ribose 1-diphosphate + ATP [RHEA:18473]
Step 2 of 9: phosphoribosyl-ATP diphosphatase (EC 3.6.1.31). Genes: hisE (HLH35_17530, A0A7W4J395)
  1-(5-phospho-beta-D-ribosyl)-ATP + H2O = 1-(5-phospho-beta-D-ribosyl)-5'-AMP + diphosphate + H(+) [RHEA:22828]
Step 3 of 9: phosphoribosyl-AMP cyclohydrolase (EC 3.5.4.19); phosphoribosyl-ATP diphosphatase (EC 3.6.1.31). Genes: hisI (HLH35_02220, A0A7W4IXN8)
  1-(5-phospho-beta-D-ribosyl)-5'-AMP + H2O = 1-(5-phospho-beta-D-ribosyl)-5-[(5-phospho-beta-D-ribosylamino)methylideneamino]imidazole-4-carboxamide [RHEA:20049]
  1-(5-phospho-beta-D-ribosyl)-ATP + H2O = 1-(5-phospho-beta-D-ribosyl)-5'-AMP + diphosphate + H(+) [RHEA:22828]
Step 4 of 9: 1-(5-phosphoribosyl)-5-[(5-phosphoribosylamino)methylideneamino]imidazole-4-carboxamide isomerase (EC 5.3.1.16). Genes: hisA (HLH35_17520, A0A7W4P1L6)
  1-(5-phospho-beta-D-ribosyl)-5-[(5-phospho-beta-D-ribosylamino)methylideneamino]imidazole-4-carboxamide = 5-[(5-phospho-1-deoxy-D-ribulos-1-ylimino)methylamino]-1-(5-phospho-beta-D-ribosyl)imidazole-4-carboxamide [RHEA:15469]
Step 5 of 9: imidazole glycerol-phosphate synthase (EC 4.3.2.10). Genes: hisF (HLH35_17525, A0A7W4P4K3)
  5-[(5-phospho-1-deoxy-D-ribulos-1-ylimino)methylamino]-1-(5-phospho-beta-D-ribosyl)imidazole-4-carboxamide + L-glutamine = D-erythro-1-(imidazol-4-yl)glycerol 3-phosphate + 5-amino-1-(5-phospho-beta-D-ribosyl)imidazole-4-carboxamide + L-glutamate + H(+) [RHEA:24793]
Step 5 of 9: imidazole glycerol-phosphate synthase (EC 4.3.2.10); glutaminase (EC 3.5.1.2). Genes: hisH (HLH35_17515, A0A7W4P3E2)
  5-[(5-phospho-1-deoxy-D-ribulos-1-ylimino)methylamino]-1-(5-phospho-beta-D-ribosyl)imidazole-4-carboxamide + L-glutamine = D-erythro-1-(imidazol-4-yl)glycerol 3-phosphate + 5-amino-1-(5-phospho-beta-D-ribosyl)imidazole-4-carboxamide + L-glutamate + H(+) [RHEA:24793]
  L-glutamine + H2O = L-glutamate + NH4(+) [RHEA:15889]
Step 6 of 9: imidazoleglycerol-phosphate dehydratase (EC 4.2.1.19). Genes: hisB (HLH35_17505, A0A7W4P188)
  D-erythro-1-(imidazol-4-yl)glycerol 3-phosphate = 3-(imidazol-4-yl)-2-oxopropyl phosphate + H2O [RHEA:11040]
Step 7 of 9: histidinol-phosphate transaminase (EC 2.6.1.9). Genes: hisC (HLH35_16835, A0A7W4J301)
  L-histidinol phosphate + 2-oxoglutarate = 3-(imidazol-4-yl)-2-oxopropyl phosphate + L-glutamate [RHEA:23744]
Step 9 of 9: histidinol dehydrogenase (EC 1.1.1.23). Genes: hisD (HLH35_02395, A0A7W4IXR6)
  L-histidinol + 2 NAD(+) + H2O = L-histidine + 2 NADH + 3 H(+) [RHEA:20641]

Not placed at a step:
Other members. Genes: hisZ (HLH35_11020, A0A7W4J0T5)
